Prephenate biosynthesis in Vulcaniibacterium tengchongense

Class: Metabolic intermediate biosynthesis. Proteins placed by automatic annotation (unreviewed entries).

Sub-pathway: prephenate from chorismate
Step 1 of 1: chorismate mutase (EC 5.4.99.5); prephenate dehydratase (EC 4.2.1.51). Genes: EDC50_0947 (A0A3N4VPE9)
  chorismate = prephenate [RHEA:13897]
  prephenate + H(+) = 3-phenylpyruvate + CO2 + H2O [RHEA:21648]
